L-kynurenine degradation in Polymorphum gilvum SL003B-26A1

Class: Amino-acid degradation. Proteins placed by automatic annotation (unreviewed entries).

Sub-pathway: L-alanine and anthranilate from L-kynurenine
Step 1 of 1: kynureninase (EC 3.7.1.3). Genes: kynU (SL003B_3584, F2J1U5)
  3-hydroxy-L-kynurenine + H2O = 3-hydroxyanthranilate + L-alanine + H(+) [RHEA:25143]
  L-kynurenine + H2O = anthranilate + L-alanine + H(+) [RHEA:16813]
